MapMan bin: Cellular respiration > pyruvate oxidation > mitochondrial pyruvate dehydrogenase complex > component E1 heterodimer > subunit beta
Species: Tarenaya hassleriana
Database: MapMan bin assignment (PLAZA 5.0)
Identifier: 2.2.1.1.2
Parent bin: Cellular respiration > pyruvate oxidation > mitochondrial pyruvate dehydrogenase complex > component E1 heterodimer

Genes assigned to this bin (3):
- THA.LOC104808262
- THA.LOC104825476
- THA.LOC104825031
